# Styrene degradation - Xylophilus rhododendri
KEGG pathway xyk00643
Organism: Xylophilus rhododendri (Prokaryotes > Bacteria > Betaproteobacteria > Xylophilus)
Derived from the reference map by orthology, which does not show that the pathway is active here.
Class: Metabolism > Xenobiotics biodegradation and metabolism

Reactions:
- Homogentisate => 4-Maleylacetoacetate. Homogentisate + Oxygen <=> 4-Maleylacetoacetate (R02519, EC 1.13.11.5). Catalysed by homogentisate 1,2-dioxygenase: GT347_16920.
- 4-Maleylacetoacetate <=> 4-Fumarylacetoacetate (R03181, EC 5.2.1.2). Catalysed by maleylacetoacetate isomerase: maiA (GT347_20740).
- 4-Fumarylacetoacetate => Fumarate + Acetoacetate. Acetoacetate + Fumarate <=> 4-Fumarylacetoacetate + H2O (R01364, EC 3.7.1.2). Catalysed by fumarylacetoacetase: fahA (GT347_16910); fumarylacetoacetate (FAA) hydrolase: GT347_15075.
- Acrylonitrile => Acrylamide. Acrylamide <=> Acrylonitrile + H2O (R05379, EC 4.2.1.84). Catalysed by nitrile hydratase subunit alpha: GT347_14725; nitrile hydratase subunit beta: GT347_14730.
- Acrylamide => Acrylic acid. Acrylic acid + Ammonia <=> Acrylamide + H2O (R05551, EC 3.5.1.4). Catalysed by amidase: GT347_01615, GT347_04030, GT347_11305, GT347_11695.
- Phenylacetonitrile => 2-Phenylacetamide. Phenylacetonitrile + H2O <=> 2-Phenylacetamide (R07854, EC 4.2.1.84). Catalysed by nitrile hydratase subunit alpha: GT347_14725; nitrile hydratase subunit beta: GT347_14730.
- 2-Phenylacetamide => Phenylacetic acid. 2-Phenylacetamide + H2O <=> Phenylacetic acid + Ammonia (R02540, EC 3.5.1.4). Catalysed by amidase: GT347_01615, GT347_04030, GT347_11305, GT347_11695.
- Phenylacetonitrile => Phenylacetic acid. Phenylacetonitrile + 2 H2O <=> Phenylacetic acid + Ammonia (R07855, EC 3.5.5.1). Catalysed by nitrilase: GT347_24975.
